L-kynurenine degradation in Litoreibacter roseus

Class: Amino-acid degradation. Proteins placed by automatic annotation (unreviewed entries).

Sub-pathway: L-alanine and anthranilate from L-kynurenine
Step 1 of 1: kynureninase (EC 3.7.1.3). Genes: kynU (KIN_28290, A0A6N6JI45)
  L-kynurenine + H2O = anthranilate + L-alanine + H(+) [RHEA:16813]
  3-hydroxy-L-kynurenine + H2O = 3-hydroxyanthranilate + L-alanine + H(+) [RHEA:25143]
